Organism: Streptomyces scabichelini. Proteins placed by automatic annotation (unreviewed entries).

Sub-pathway: N-formimidoyl-L-glutamate from L-histidine
Step 1 of 3: histidine ammonia-lyase (EC 4.3.1.3). Genes: hutH (G5C60_14570, A0A6G4V4M5)
  L-histidine = trans-urocanate + NH4(+) [RHEA:21232]
Step 2 of 3: urocanate hydratase (EC 4.2.1.49). Genes: hutU (G5C60_47445, A0A6G4VLN6)
  4-imidazolone-5-propanoate = trans-urocanate + H2O [RHEA:13101]
Step 3 of 3: imidazolonepropionase (EC 3.5.2.7). Genes: hutI (G5C60_50205, A0A6G4VP23)
  4-imidazolone-5-propanoate + H2O = N-formimidoyl-L-glutamate [RHEA:23660]

Not placed at a step:
Other members. Genes: G5C60_02790 (A0A6G4UYA6)

Pathway: L-histidine degradation into L-glutamate (amino-acid degradation) in Streptomyces scabichelini.
